# Starch and sucrose metabolism - Bicyclus anynana (squinting bush brown)
KEGG pathway bany00500
Organism: Bicyclus anynana (squinting bush brown) (Eukaryotes > Animals > Insects > Lepidoptera)
The steps and any description are KEGG's general ones. This genome's genes are matched to them by orthology.
Class: Metabolism > Carbohydrate metabolism

[Glycogen biosynthesis, glucose-1P => glycogen/starch (module M00854, partly present)]
(1) D-Glucose 1-phosphate => UDP-glucose. UTP + D-Glucose 1-phosphate <=> Diphosphate + UDP-glucose (R00289, EC 2.7.7.9). Catalysed by UTP--glucose-1-phosphate uridylyltransferase: UGP (112057705).
(2) UDP-glucose => Amylose. UDP-glucose + Amylose <=> UDP + Amylose (R00292, EC 2.4.1.11). Catalysed by glycogen synthase: GlyS (112050363).
(3) From the substrate of step 1: D-Glucose 1-phosphate => ADP-glucose. Reaction R00948. No gene is listed for this step.
(4) ADP-glucose => Amylose. Reaction R02421. No gene is listed for this step.
(5) Amylose <=> Starch (R02110, EC 2.4.1.18). Catalysed by 1,4-alpha-glucan branching enzyme: AGBE (112045348).

[Glycogen degradation, glycogen => glucose-6P (module M00855, partly present)]
(1) Starch => D-Glucose 1-phosphate. Starch + Orthophosphate <=> Amylose + D-Glucose 1-phosphate (R02111, EC 2.4.1.1). Catalysed by glycogen phosphorylase: Glyp (112055814).
(2) D-Glucose 1-phosphate <=> D-Glucose 6-phosphate (R08639, EC 5.4.2.2). Catalysed by phosphoglucomutase: Pgm1 (112049213).

[Further reactions]
  D-Glucose => D-Glucose 6-phosphate. ATP + D-Glucose <=> ADP + D-Glucose 6-phosphate (R00299, EC 2.7.1.1). Catalysed by hexokinase: Hex-A (112046122), 112047009.
  D-Glucose 6-phosphate => D-Glucose. D-Glucose 6-phosphate + H2O <=> D-Glucose + Orthophosphate (R00303, EC 3.1.3.9). Catalysed by glucose-6-phosphatase: G6P (112051678).
  alpha,alpha-Trehalose => D-Glucose. alpha,alpha-Trehalose + H2O <=> 2 D-Glucose (R00010, EC 3.2.1.28). Catalysed by alpha,alpha-trehalase: Treh-2 (112048234).
  D-Glucose 6-phosphate <=> D-Fructose 6-phosphate (R00771, EC 5.3.1.9). Catalysed by glucose-6-phosphate isomerase: Pgi (112050247).
  UDP-glucose + D-Glucose 6-phosphate => alpha,alpha'-Trehalose 6-phosphate. UDP-glucose + alpha-D-Glucose 6-phosphate <=> UDP + alpha,alpha'-Trehalose 6-phosphate (R02737, EC 2.4.1.15). Catalysed by trehalose 6-phosphate synthase/phosphatase: Tps1 (112048975).
  alpha,alpha'-Trehalose 6-phosphate => alpha,alpha-Trehalose. alpha,alpha'-Trehalose 6-phosphate + H2O <=> alpha,alpha-Trehalose + Orthophosphate (R02778, EC 3.1.3.12). Catalysed by trehalose 6-phosphate synthase/phosphatase: Tps1.
  Starch <=> Dextrin + Maltose (R02112, EC 3.2.1.1). Catalysed by alpha-amylase: Amy (112048878), 112048879, 112058020.
  Maltose => D-Glucose. Maltose + H2O <=> 2 D-Glucose (R00028, EC 3.2.1.20). Catalysed by alpha-glucosidase: 112045058, 112045059, 112045489, 112045490, 112045491, 112049360, 112057827; lysosomal alpha-glucosidase: 112046377, 112049706.
  Maltodextrin => Maltose. Maltodextrin + H2O <=> Maltose (R11262, EC 3.2.1.1). Catalysed by alpha-amylase: Amy, 112048879, 112058020.
  Sucrose => D-Glucose + D-Fructose. Sucrose + H2O <=> D-Fructose + D-Glucose (R00801, EC 3.2.1.20, 3.2.1.26). Catalysed by alpha-glucosidase: 112045058, 112045059, 112045489, 112045490, 112045491, 112049360, 112057827; beta-fructofuranosidase: 112047613, 112047615; lysosomal alpha-glucosidase: 112046377, 112049706.
  D-Fructose => D-Fructose 6-phosphate. ATP + D-Fructose <=> ADP + D-Fructose 6-phosphate (R00760, EC 2.7.1.1). Catalysed by hexokinase: Hex-A, 112047009.
  Sucrose 6-phosphate => D-Fructose + D-Glucose 6-phosphate. Sucrose 6-phosphate + H2O <=> D-Fructose + D-Glucose 6-phosphate (R03921, EC 3.2.1.26). Catalysed by beta-fructofuranosidase: 112047613, 112047615.

[Other genes on the map]
  Pgm2a (112058491): phosphopentomutase isoform X1 [K15779; EC 5.4.2.2, 5.4.2.7]
